Organism: Streptococcus thermophilus LMG 18311. Proteins placed by automatic annotation (unreviewed entries).

Sub-pathway: L-valine from pyruvate
Step 1 of 4: acetolactate synthase (EC 2.2.1.6). Genes: ilvB (stu1873, Q5M2F0), ilvN (stu1872, Q5M2F1)
  2 pyruvate + H(+) = (2S)-2-acetolactate + CO2 [RHEA:25249]
Step 4 of 4: branched-chain-amino-acid transaminase (EC 2.6.1.42). Genes: bcaT (stu0590, Q5M5A1)
  L-valine + 2-oxoglutarate = 3-methyl-2-oxobutanoate + L-glutamate [RHEA:24813]
  L-leucine + 2-oxoglutarate = 4-methyl-2-oxopentanoate + L-glutamate [RHEA:18321]
  L-isoleucine + 2-oxoglutarate = (S)-3-methyl-2-oxopentanoate + L-glutamate [RHEA:24801]

Pathway: L-valine biosynthesis (amino-acid biosynthesis) in Streptococcus thermophilus LMG 18311.
